3-deoxy-D-manno-octulosonate biosynthesis in Cardiobacterium valvarum

Class: Carbohydrate biosynthesis. Proteins placed by automatic annotation (unreviewed entries).

Sub-pathway: 3-deoxy-D-manno-octulosonate from D-ribulose 5-phosphate
Step 2 of 3: 3-deoxy-8-phosphooctulonate synthase (EC 2.5.1.55). Genes: kdsA (NCTC13294_02480, A0A381EES0)
  D-arabinose 5-phosphate + phosphoenolpyruvate + H2O = 3-deoxy-alpha-D-manno-2-octulosonate-8-phosphate + phosphate [RHEA:14053]
